CTP biosynthesis via de novo pathway in Hanstruepera neustonica

Class: Pyrimidine metabolism. Proteins placed by automatic annotation (unreviewed entries).

Sub-pathway: UDP from UMP (UMPK route)
Step 1 of 1: UMP kinase (EC 2.7.4.22). Genes: pyrH (C1T31_13700, A0A2K1DVS4)
  UMP + ATP = UDP + ADP [RHEA:24400]

Sub-pathway: CTP from UDP
Step 2 of 2: CTP synthase (glutamine hydrolyzing) (EC 6.3.4.2). Genes: pyrG (C1T31_13665, A0A2K1DVV2)
  UTP + L-glutamine + ATP + H2O = CTP + L-glutamate + ADP + phosphate + 2 H(+) [RHEA:26426]
  UTP + NH4(+) + ATP = CTP + ADP + phosphate + 2 H(+) [RHEA:16597]
  L-glutamine + H2O = L-glutamate + NH4(+) [RHEA:15889]
